One subsystem of EMBL GEMs Bathymodiolus platifrons methanotrophic gill symbiont HPD1508 B01 01, a genome-scale metabolic model of Bathymodiolus platifrons methanotrophic gill symbiont HPD1508 B01 01: 29 reactions and 23 genes.
The model file names no subsystems; reactions are grouped by the subsystem or pathway that their identifiers have in BiGG, VMH, KEGG or MetaCyc, so a group may be only a fragment of its pathway.

1. Acetylornithine deacetylase, EC 3.5.1.16
   N2-Acetyl-L-ornithine + H2O -> Acetate + Ornithine  (cytosol)

2. Ornithine carbamoyltransferase, EC 2.1.3.3
   Carbamoyl phosphate + Ornithine <-> L-Citrulline + H+ + Phosphate  (cytosol)
   Genes: WP_087870071.1

3. Argininosuccinate synthase, EC 6.3.4.5
   L-Aspartate + ATP + L-Citrulline -> AMP + N(omega)-(L-Arginino)succinate + H+ + Diphosphate  (cytosol)
   Genes: WP_087869155.1

4. Argininosuccinate lyase, EC 4.3.2.1
   N(omega)-(L-Arginino)succinate <-> L-Arginine + Fumarate  (cytosol)
   Genes: WP_087871230.1

5. Ornithine cyclodeaminase, EC 4.3.1.12
   Ornithine -> Ammonium + L-Proline  (cytosol)
   Genes: WP_087870841.1

6. Proline dehydrogenase, EC 1.5.99.8
   FAD + L-Proline -> 1-Pyrroline-5-carboxylate + FADH2 + H+  (cytosol)
   Genes: WP_087871638.1

7. 1-pyrroline-5-carboxylate dehydrogenase, EC 1.5.1.12
   1-Pyrroline-5-carboxylate + 2 H2O + NAD+ -> L-Glutamate + H+ + NADH  (cytosol)
   Genes: WP_087871638.1

8. N-acetylglutamate synthase, EC 2.3.1.1
   Acetyl-CoA + L-Glutamate -> N-Acetyl-L-glutamate + CoA + H+  (cytosol)
   Genes: WP_087868502.1 or WP_087870073.1

9. Acetylglutamate kinase, EC 2.7.2.8
   N-Acetyl-L-glutamate + ATP -> N-Acetyl-L-glutamyl 5-phosphate + ADP  (cytosol)
   Genes: WP_087871003.1

10. N-acetyl-g-glutamyl-phosphate reductase, EC 1.2.1.38
   N-Acetyl-L-glutamate 5-semialdehyde + NADP+ + Phosphate <-> N-Acetyl-L-glutamyl 5-phosphate + H+ + NADPH  (cytosol)
   Genes: WP_087868572.1

11. Acetylornithine transaminase, EC 2.6.1.11
   N2-Acetyl-L-ornithine + 2-Oxoglutarate <-> N-Acetyl-L-glutamate 5-semialdehyde + L-Glutamate  (cytosol)
   Genes: WP_087870070.1

12. Glutamate 5-kinase, EC 2.7.2.11
   ATP + L-Glutamate -> ADP + L-Glutamate 5-phosphate  (cytosol)
   Genes: WP_087868498.1

13. Glutamate-5-semialdehyde dehydrogenase, EC 1.2.1.41
   L-Glutamate 5-phosphate + H+ + NADPH -> L-Glutamate 5-semialdehyde + NADP+ + Phosphate  (cytosol)
   Genes: WP_087869732.1

14. L-glutamate 5-semialdehyde dehydratase (spontaneous)
   L-Glutamate 5-semialdehyde -> 1-Pyrroline-5-carboxylate + H+ + H2O  (cytosol)
   Genes: none (spontaneous)

15. Pyrroline-5-carboxylate reductase, EC 1.5.1.2
   1-Pyrroline-5-carboxylate + 2 H+ + NADPH -> NADP+ + L-Proline  (cytosol)
   Genes: WP_087870547.1

16. 2-keto-4-methylthiobutyrate transamination, EC 2.6.1.5, 2.6.1.57
   L-Glutamate + 2-keto-4-methylthiobutyrate -> 2-Oxoglutarate + L-Methionine  (cytosol)
   Genes: WP_087868766.1

17. 4-aminobutyrate transaminase, EC 2.6.1.19
   4-Aminobutanoate + 2-Oxoglutarate -> L-Glutamate + Succinic semialdehyde  (cytosol)
   Genes: WP_087870070.1

18. Succinate-semialdehyde dehydrogenase (NAD), EC 1.2.1.24
   H2O + NAD+ + Succinic semialdehyde -> 2 H+ + NADH + Succinate  (cytosol)
   Genes: WP_087869748.1

19. Succinate-semialdehyde dehydrogenase (NADP), EC 1.2.1.79
   H2O + NADP+ + Succinic semialdehyde -> 2 H+ + NADPH + Succinate  (cytosol)
   Genes: WP_087871022.1

20. Ornithine transaminase, EC 2.6.1.13
   2-Oxoglutarate + Ornithine -> L-Glutamate + L-Glutamate 5-semialdehyde  (cytosol)
   Genes: WP_087868857.1

21. Putrescine Transaminase, EC 2.6.1.82
   2-Oxoglutarate + Putrescine -> 4-Aminobutanal + L-Glutamate  (cytosol)
   Genes: WP_087868857.1

22. Adenosylmethionine decarboxylase, EC 4.1.1.50
   S-Adenosyl-L-methionine + H+ -> S-Adenosylmethioninamine + CO2  (cytosol)

23. Spermidine synthase, EC 2.5.1.16
   S-Adenosylmethioninamine + Putrescine -> 5-Methylthioadenosine + H+ + Spermidine  (cytosol)

24. 5  methylthioadenosine phosphorylase, EC 2.4.2.28
   5-Methylthioadenosine + Phosphate -> Adenine + 5-Methylthio-5-deoxy-D-ribose 1-phosphate  (cytosol)
   Genes: WP_087870932.1

25. 5-methylthioribose-1-phosphate isomerase, EC 5.3.1.23
   5-Methylthio-5-deoxy-D-ribose 1-phosphate <-> 5-Methylthio-5-deoxy-D-ribulose 1-phosphate  (cytosol)
   Genes: WP_087868736.1

26. 5-Methylthio-5-deoxy-D-ribulose 1-phosphate dehydratase, EC 4.2.1.109
   5-Methylthio-5-deoxy-D-ribulose 1-phosphate -> H2O + 2,3-diketo-5-methylthio-1-phosphopentane  (cytosol)

27. 2 3 diketo 5 methylthio 1 phosphopentane degradation reaction
   3 H2O + 2,3-diketo-5-methylthio-1-phosphopentane -> Formate + 6 H+ + Phosphate + 2-keto-4-methylthiobutyrate  (cytosol)

28. Aminopeptidase (pro-gly)
   H2O + L-Prolinylglycine -> Glycine + L-Proline  (cytosol)
   Genes: WP_087870657.1 or WP_087871270.1

29. Carbamoyl-phosphate synthase (glutamine-hydrolysing), EC 6.3.5.5
   2 ATP + L-Glutamine + H2O + Bicarbonate -> 2 ADP + Carbamoyl phosphate + L-Glutamate + 2 H+ + Phosphate  (cytosol)
   Genes: WP_087869688.1 or WP_087869689.1 or (WP_087869688.1 and WP_087869689.1)

Genes: WP_087870070.1, WP_087871003.1, WP_087868502.1, WP_087870073.1, WP_087868572.1, WP_087870657.1, WP_087871270.1, WP_087871230.1, WP_087869155.1, WP_087869688.1, WP_087869689.1, WP_087869732.1, WP_087868498.1, WP_087870932.1, WP_087868736.1, WP_087870071.1, WP_087870841.1, WP_087868857.1, WP_087871638.1, WP_087870547.1, WP_087869748.1, WP_087871022.1, WP_087868766.1

Subsystem: Arginine and proline metabolism